Biotin metabolism - Kluyvera ascorbata
KEGG pathway kas00780
Organism: Kluyvera ascorbata (Prokaryotes > Bacteria > Enterobacteria > Kluyvera)
Projected from a reference pathway through KEGG orthologs, so not all of it need apply to this organism.
Class: Metabolism > Metabolism of cofactors and vitamins

Biotin (vitamin H or vitamin B7) is the essential cofactor of biotin-dependent carboxylases, such as pyruvate carboxylase and acetyl-CoA carboxylase. Mammals cannot synthesize biotin, while in bacteria, fungi, and plants it is synthesized from pimelate thioester through different pathways. In E. coli and many organisms, pimelate thioester is derived from malonyl-ACP. The pathway starts with the methylation to malonyl-ACP methyl ester, followed by the fatty acid chain elongation cycle to form pimeloyl-ACP methyl ester, which is then demethylated to form pimeloyl-ACP. Pimeloyl-ACP is converted to biotin through the final four steps in the biotin bicyclic ring assembly, which are conserved among biotin-producing organisms. In B. subtilis, biotin is derived from pimeloyl-ACP formed by oxidative cleavage of long-chain acyl-ACPs. Some bacteria synthesize biotin from pimeloyl-CoA derived from pimelate. Biotin is covalently attached to biotin-dependent carboxylase by biotin protein ligase, also known as holocarboxylase synthase in mammals, to form an active holocarboxylase. After degradation of the biotinylated carboxylase into biocytin, it is further degraded by biotinidase to release free biotin, which is recycled in holocarboxylase synthesis. Biotin is catabolized by beta-oxidation of the valeric acid side chain or oxidation of sulfur in the heterocyclic ring.

Pimeloyl-ACP biosynthesis, BioC-BioH pathway, malonyl-ACP => pimeloyl-ACP (module M00572, complete in this genome):
(1) Malonyl-[acyl-carrier protein] => Malonyl-[acp] methyl ester. S-Adenosyl-L-methionine + Malonyl-[acyl-carrier protein] <=> S-Adenosyl-L-homocysteine + Malonyl-[acp] methyl ester (R09543, EC 2.1.1.197). Catalysed by malonyl-CoA O-methyltransferase: bioC (KATP_31310).
(2) Malonyl-[acp] methyl ester => 3-Ketoglutaryl-[acp] methyl ester. Malonyl-[acp] methyl ester + Malonyl-[acyl-carrier protein] <=> 3-Ketoglutaryl-[acp] methyl ester + CO2 + Acyl-carrier protein (R10115, EC 2.3.1.179, 2.3.1.41). Catalysed by 3-oxoacyl-[acyl-carrier-protein] synthase I: KATP_13450; 3-oxoacyl-[acyl-carrier-protein] synthase II: KATP_27750.
(3) 3-Ketoglutaryl-[acp] methyl ester => 3-Hydroxyglutaryl-[acp] methyl ester. 3-Ketoglutaryl-[acp] methyl ester + NADPH + H+ <=> 3-Hydroxyglutaryl-[acp] methyl ester + NADP+ (R10116, EC 1.1.1.100). Catalysed by 3-oxoacyl-[acyl-carrier protein] reductase: KATP_26450, fabG (KATP_27770).
(4) 3-Hydroxyglutaryl-[acp] methyl ester => Enoylglutaryl-[acp] methyl ester. 3-Hydroxyglutaryl-[acp] methyl ester <=> Enoylglutaryl-[acp] methyl ester + H2O (R10117, EC 4.2.1.59). Catalysed by 3-hydroxyacyl-[acyl-carrier-protein] dehydratase: fabZ (KATP_36950).
(5) Enoylglutaryl-[acp] methyl ester => Glutaryl-[acp] methyl ester. Enoylglutaryl-[acp] methyl ester + NADPH + H+ <=> Glutaryl-[acp] methyl ester + NADP+ (R10118, EC 1.3.1.10). Catalysed by enoyl-[acyl-carrier protein] reductase I: KATP_25110.
(6) Glutaryl-[acp] methyl ester => 3-Ketopimeloyl-[acp] methyl ester. Glutaryl-[acp] methyl ester + Malonyl-[acyl-carrier protein] <=> 3-Ketopimeloyl-[acp] methyl ester + CO2 + Acyl-carrier protein (R10119, EC 2.3.1.179, 2.3.1.41). Catalysed by 3-oxoacyl-[acyl-carrier-protein] synthase I: KATP_13450; 3-oxoacyl-[acyl-carrier-protein] synthase II: KATP_27750.
(7) 3-Ketopimeloyl-[acp] methyl ester => 3-Hydroxypimeloyl-[acp] methyl ester. 3-Ketopimeloyl-[acp] methyl ester + NADPH + H+ <=> 3-Hydroxypimeloyl-[acp] methyl ester + NADP+ (R10120, EC 1.1.1.100). Catalysed by 3-oxoacyl-[acyl-carrier protein] reductase: KATP_26450, fabG.
(8) 3-Hydroxypimeloyl-[acp] methyl ester => Enoylpimeloyl-[acp] methyl ester. 3-Hydroxypimeloyl-[acp] methyl ester <=> Enoylpimeloyl-[acp] methyl ester + H2O (R10121, EC 4.2.1.59). Catalysed by 3-hydroxyacyl-[acyl-carrier-protein] dehydratase: fabZ.
(9) Enoylpimeloyl-[acp] methyl ester => Pimeloyl-[acyl-carrier protein] methyl ester. Enoylpimeloyl-[acp] methyl ester + NADPH + H+ <=> Pimeloyl-[acyl-carrier protein] methyl ester + NADP+ (R10122, EC 1.3.1.10). Catalysed by enoyl-[acyl-carrier protein] reductase I: KATP_25110.
(10) Pimeloyl-[acyl-carrier protein] methyl ester => Pimeloyl-[acyl-carrier protein]. Pimeloyl-[acyl-carrier protein] methyl ester + H2O <=> Pimeloyl-[acyl-carrier protein] + Methanol (R09725, EC 3.1.1.85). Catalysed by pimeloyl-[acyl-carrier protein] methyl ester esterase: bioH (KATP_03230).

Biotin biosynthesis, pimeloyl-ACP/CoA => biotin (module M00123, complete in this genome):
(1) Pimeloyl-[acyl-carrier protein] => 8-Amino-7-oxononanoate. Pimeloyl-[acyl-carrier protein] + L-Alanine <=> 8-Amino-7-oxononanoate + Acyl-carrier protein + CO2 (R10124, EC 2.3.1.47). Catalysed by 8-amino-7-oxononanoate synthase: bioF (KATP_31320).
(2) New starting compound: Pimeloyl-CoA => 8-Amino-7-oxononanoate. Pimeloyl-CoA + L-Alanine <=> 8-Amino-7-oxononanoate + CoA + CO2 (R03210, EC 2.3.1.47). Catalysed by 8-amino-7-oxononanoate synthase: bioF.
(3) 8-Amino-7-oxononanoate => 7,8-Diaminononanoate. S-Adenosyl-L-methionine + 8-Amino-7-oxononanoate <=> S-Adenosyl-4-methylthio-2-oxobutanoate + 7,8-Diaminononanoate (R03231, EC 2.6.1.62). Catalysed by adenosylmethionine---8-amino-7-oxononanoate aminotransferase: bioA (KATP_31340).
(4) 7,8-Diaminononanoate => Dethiobiotin. ATP + 7,8-Diaminononanoate + CO2 <=> ADP + Orthophosphate + Dethiobiotin (R03182, EC 6.3.3.3). Catalysed by dethiobiotin synthetase: bioD_1 (KATP_20920), bioD_2 (KATP_31300).
(5) Dethiobiotin => Biotin. Dethiobiotin + Sulfur donor + 2 S-Adenosyl-L-methionine + 2 e- + 2 H+ <=> Biotin + 2 L-Methionine + 2 5'-Deoxyadenosine (R01078, EC 2.8.1.6). Catalysed by biotin synthase: bioB (KATP_31330).

Further reactions:
8-Amino-7-(carboxyamino)nonanoate => Dethiobiotin. 8-Amino-7-(carboxyamino)nonanoate + ATP <=> Dethiobiotin + ADP + Orthophosphate (R12934, EC 6.3.3.3). Catalysed by dethiobiotin synthetase: bioD_1, bioD_2.
Biotin => Biotinyl-5'-AMP. ATP + Biotin <=> Diphosphate + Biotinyl-5'-AMP (R01074, EC 6.3.4.15). Catalysed by BirA family transcriptional regulator, biotin operon repressor / biotin---[acetyl-CoA-carboxylase] ligase: birA (KATP_42980).
Biotinyl-5'-AMP => Holo-[carboxylase]. Biotinyl-5'-AMP + Apo-[carboxylase] <=> AMP + Holo-[carboxylase] (R05145, EC 6.3.4.15). Catalysed by BirA family transcriptional regulator, biotin operon repressor / biotin---[acetyl-CoA-carboxylase] ligase: birA.
Biotin sulfoxide => Biotin. Biotin sulfoxide + NADPH + H+ <=> Biotin + NADP+ + H2O (R10127, EC 1.-.-.-). Catalysed by biotin/methionine sulfoxide reductase: KATP_02010.

Modules complete in this genome:
Biotin biosynthesis, pimeloyl-ACP/CoA => biotin (M00123)
Pimeloyl-ACP biosynthesis, BioC-BioH pathway, malonyl-ACP => pimeloyl-ACP (M00572)
